Organism: Paenibacillus endophyticus. Proteins placed by automatic annotation (unreviewed entries).

Sub-pathway: adenosylcobalamin from cob(II)yrinate a,c-diamide
Step 2 of 7: corrinoid adenosyltransferase (EC 2.5.1.17). Genes: FHS16_000037 (A0A7W5C2P7)
  2 cob(II)yrinate a,c diamide + reduced [electron-transfer flavoprotein] + 2 ATP = 2 adenosylcob(III)yrinate a,c-diamide + 2 triphosphate + oxidized [electron-transfer flavoprotein] + 3 H(+) [RHEA:11528]
  2 cob(II)alamin + reduced [electron-transfer flavoprotein] + 2 ATP = 2 adenosylcob(III)alamin + 2 triphosphate + oxidized [electron-transfer flavoprotein] + 3 H(+) [RHEA:28671]
Step 5 of 7: adenosylcobinamide-phosphate guanylyltransferase (EC 2.7.7.62); adenosylcobinamide kinase (EC 2.7.1.156). Genes: FHS16_002043 (A0A7W5C6C3)
  adenosylcob(III)inamide phosphate + GTP + H(+) = adenosylcob(III)inamide-GDP + diphosphate [RHEA:22712]
  adenosylcob(III)inamide + ATP = adenosylcob(III)inamide phosphate + ADP + H(+) [RHEA:15769]
  adenosylcob(III)inamide + GTP = adenosylcob(III)inamide phosphate + GDP + H(+) [RHEA:15765]
Step 7 of 7: adenosylcobinamide-GDP ribazoletransferase (EC 2.7.8.26). Genes: cobS (FHS16_002041, A0A7W5C784)
  alpha-ribazole 5'-phosphate + adenosylcob(III)inamide-GDP = adenosylcob(III)alamin 5'-phosphate + GMP + H(+) [RHEA:23560]
  alpha-ribazole + adenosylcob(III)inamide-GDP = adenosylcob(III)alamin + GMP + H(+) [RHEA:16049]

Not placed at a step:
Member: threonine-phosphate decarboxylase (EC 4.1.1.81). Genes: FHS16_002040 (A0A7W5C7A5)
  O-phospho-L-threonine + H(+) = (R)-1-aminopropan-2-yl phosphate + CO2 [RHEA:11492]
Other members. Genes: cobD (FHS16_002042, A0A7W5C6C7)

Pathway: adenosylcobalamin biosynthesis (cofactor biosynthesis) in Paenibacillus endophyticus.
